Necroptosis - Agelaius tricolor (tricolored blackbird)
KEGG pathway atrc04217
Organism: Agelaius tricolor (tricolored blackbird) (Eukaryotes > Animals > Birds > Passeriformes)
Derived from the reference map by orthology, which does not show that the pathway is active here.
Only part of this genome's gene assignments is listed here.
Class: Cellular Processes > Cell growth and death

Interactions and regulation (reference wiring, genes placed by orthology)
Key: -> activation, -| inhibition, => induced expression, =| repressed expression, --- binding, -+- dissociation, ..> indirect effect, -/- lost interaction, ... state change.
CYBB -> CAMK2B group (CAMK2B, CAMK2D, CAMK2G, CAMK2A)
CAMK2B group -> the complex of SLC25A4/SLC25A5/SLC25A6 + VDAC1/VDAC2/VDAC3 + PPID (indirect effect)
139586853 [TNF] -> TNFRSF1A
TNFRSF1A -> TRADD
TRADD --- TRAF2/TRAF5; RIPK1
TRAF2/TRAF5 --- the complex of XIAP/139593348 [BIRC2_3] + SHARPIN
the complex of XIAP/139593348 [BIRC2_3] + SHARPIN -| RIPK1 (ubiquitination)
SHARPIN --- XIAP/139593348 [BIRC2_3]; SPATA2L/SPATA2
SPATA2L/SPATA2 -> CYLD/139587508 [CYLD]
CYLD/139587508 [CYLD] -> RIPK1
FADD --- 139593575 [CASP8]/139593578 [CASP8]
139593575 [CASP8]/139593578 [CASP8] -| CYLD/139587508 [CYLD]; RIPK1
CFLAR -| 139593575 [CASP8]/139593578 [CASP8]
the complex of VDAC1/VDAC2/VDAC3 + PPID --- SLC25A4/SLC25A5/SLC25A6
FASLG -> FAS
IFNG group (IFNG, 139589496 [IFNA], 139588754 [IFNB], 139589349 [IFNB], 139589350 [IFNB], 139589352 [IFNB], 139589353 [IFNB], 139589354 [IFNB], 139589355 [IFNB], 139589356 [IFNB], 139589357 [IFNB], 139589358 [IFNB], 139589359 [IFNB], 139589360 [IFNB], 139589361 [IFNB], 139589363 [IFNB]) -> IFNAR1 group (IFNAR1, IFNAR2, IFNGR1, IFNGR2)
IFNAR1 group -> JAK1 group (JAK1, JAK2, JAK3, TYK2)
JAK1 group -> STAT1 group (STAT1, STAT2, STAT3, STAT4, STAT6, 139601766 [STAT5B])
STAT1 group => EIF2AK2; RIPK1
RIPK1 -| SLC25A4/SLC25A5/SLC25A6 (indirect effect)
EIF2AK2 -> RIPK1
139585686 [IRF9] --- STAT1 group
SQSTM1 -> RIPK1
HSP90AA1/HSP90AB1 -> RIPK1
Calcium cation -> PLA2G4F/139590129 [PLA2G4]; CAPN1/CAPN11/CAPN2
MAPK10/MAPK8/MAPK9 -| FTH1/139586758 [FTH1] (indirect effect)
PARP1 -> Calcium cation
CAPN1/CAPN11/CAPN2 -> BID
BID -> BAX
BAX -> AIFM1
TLR3 -> TICAM1
BCL2 -| BAX
HSP90AA1/HSP90AB1 -> MLKL
MLKL -> PGAM5
PGAM5 -> DNM1L (dephosphorylation)
MACROH2A1/139588117 [H2A] --- the complex of AIFM1 + PPIA
CHMP2A group (CHMP2A, CHMP2B, CHMP3, CHMP4C, CHMP6, VPS4A, VPS4B, CHMP1A, CHMP1B, CHMP5, CHMP7) --- MLKL
MLKL -> TRPM7

Genes
GLUD1 (139595484): glutamate dehydrogenase (NAD(P)+) [K00261; EC 1.4.1.3]
139586758: ferritin heavy chain [K00522; EC 1.16.3.1]
FTH1 (139590585): ferritin heavy chain [K00522; EC 1.16.3.1]
PYGB (139586304): glycogen phosphorylase [K00688; EC 2.4.1.1]
PYGM (139586342): glycogen phosphorylase [K00688; EC 2.4.1.1]
PYGL (139589605): glycogen phosphorylase [K00688; EC 2.4.1.1]
CAPN1 (139586447): calpain-1 [K01367; EC 3.4.22.52]
CAPN11 (139590850): calpain-1 [K01367; EC 3.4.22.52]
GLUL (139594141): glutamine synthetase [K01915; EC 6.3.1.2]
139603178: glutamine synthetase [K01915; EC 6.3.1.2]
BAX (139586755): apoptosis regulator BAX [K02159]
BCL2 (139603009): apoptosis regulator Bcl-2 isoform X1 [K02161]
FADD (139590612): FAS-associated death domain protein [K02373]
RIPK1 (139602740): receptor-interacting serine/threonine-protein kinase 1 isoform X1 [K02861; EC 2.7.11.1]
139586853: tumor necrosis factor superfamily, member 2 [K03156]
TNFRSF1A (139592886): tumor necrosis factor receptor superfamily member 1A [K03158]
TRADD (139596307): tumor necrosis factor receptor type 1-associated DEATH domain protein [K03171]
TRAF2 (139603169): TNF receptor-associated factor 2 isoform X1 [K03173; EC 2.3.2.27]
PPIA (139585186): peptidyl-prolyl cis-trans isomerase A (cyclophilin A) [K03767; EC 5.2.1.8]
CAPN2 (139587704): calpain-2 [K03853; EC 3.4.22.53]
HSP90AA1 (139589763): heat shock protein HSP 90-alpha [K04079]
HSP90AB1 (139590747): heat shock protein HSP 90-beta [K04079]
FASLG (139594097): tumor necrosis factor ligand superfamily member 6 [K04389]
FAS (139595605): tumor necrosis factor receptor superfamily member 6 [K04390]
139593575: caspase 8 [K04398; EC 3.4.22.61]
139593578: caspase 8 [K04398; EC 3.4.22.61]
MAPK10 (139592107): mitogen-activated protein kinase 10 isoform X1 [K04440; EC 2.7.11.24]
MAPK8 (139595591): mitogen-activated protein kinase 8 isoform X1 [K04440; EC 2.7.11.24]
MAPK9 (139597702): mitogen-activated protein kinase 9 isoform X1 [K04440; EC 2.7.11.24]
JAK2 (139589051): Janus kinase 2 [K04447; EC 2.7.10.2]
CAMK2B (139585213): calcium/calmodulin-dependent protein kinase (CaM kinase) II [K04515; EC 2.7.11.17]
CAMK2D (139591964): calcium/calmodulin-dependent protein kinase (CaM kinase) II [K04515; EC 2.7.11.17]
CAMK2G (139595542): calcium/calmodulin-dependent protein kinase (CaM kinase) II [K04515; EC 2.7.11.17]
CAMK2A (139597729): calcium/calmodulin-dependent protein kinase (CaM kinase) II [K04515; EC 2.7.11.17]
IL1B (139585184): interleukin-1 beta isoform X1 [K04519]
IFNG (139588709): interferon gamma [K04687]
STAT3 (139601768): signal transducer and activator of transcription 3 [K04692]
139585686: interferon regulatory factor 9 [K04693]
TNFSF10 (139595106): tumor necrosis factor ligand superfamily member 10 [K04721]
CFLAR (139593576): CASP8 and FADD-like apoptosis regulator [K04724]
XIAP (139597288): E3 ubiquitin-protein ligase XIAP isoform X1 [K04725; EC 2.3.2.27]
BID (139587706): BH3-interacting domain death agonist [K04726]
AIFM1 (139597457): apoptosis-inducing factor 1 [K04727; EC 1.-.-.-]
TRPM7 (139596843): transient receptor potential cation channel subfamily M member 7 [K04982; EC 2.7.11.1]
IFNAR1 (139591470): interferon alpha/beta receptor 1 [K05130]
IFNAR2 (139591456): interferon alpha/beta receptor 2 isoform X1 [K05131]
IFNGR1 (139593103): interferon gamma receptor 1 [K05132]
IFNGR2 (139591472): interferon gamma receptor 2 [K05133]
TLR3 (139592404): toll-like receptor 3 [K05401]
139589496: interferon alpha [K05414]
139588754: interferon beta [K05415]
139589349: interferon beta [K05415]
139589350: interferon beta [K05415]
139589352: interferon beta [K05415]
139589353: interferon beta [K05415]
139589354: interferon beta [K05415]
139589355: interferon beta [K05415]
139589356: interferon beta [K05415]
139589357: interferon beta [K05415]
139589358: interferon beta [K05415]
139589359: interferon beta [K05415]
139589360: interferon beta [K05415]
139589361: interferon beta [K05415]
139589363: interferon beta [K05415]
TICAM1 (139602399): TIR domain-containing adapter molecule 1 [K05842]
VDAC1 (139597661): non-selective voltage-gated ion channel VDAC1 [K05862]
SLC25A4 (139592395): solute carrier family 25 (mitochondrial adenine nucleotide translocator), member 4/5/6/31 [K05863]
SLC25A5 (139597260): solute carrier family 25 (mitochondrial adenine nucleotide translocator), member 4/5/6/31 [K05863]
SLC25A6 (139604178): solute carrier family 25 (mitochondrial adenine nucleotide translocator), member 4/5/6/31 [K05863]
PPID (139592305): peptidyl-prolyl isomerase D [K05864; EC 5.2.1.8]
139587508: ubiquitin carboxyl-terminal hydrolase CYLD [K08601; EC 3.4.19.12]
CYLD (139596266): ubiquitin carboxyl-terminal hydrolase CYLD [K08601; EC 3.4.19.12]
MLKL (139596329): mixed lineage kinase domain-like [K08849; EC 2.7.11.1]
TRAF5 (139589789): TNF receptor-associated factor 5 [K09849]
TLR4 (139603185): toll-like receptor 4 [K10160]
SHARPIN (139585453): RanBP-type and C3HC4-type zinc finger-containing protein 1 [K10630; EC 2.3.2.31]
HMGB1 (139593261): high mobility group protein B1 [K10802]
JAK1 (139594582): tyrosine-protein kinase JAK1 [K11217; EC 2.7.10.2]
JAK3 (139602167): Janus kinase 3 [K11218; EC 2.7.10.2]
TYK2 (139585926): non-receptor tyrosine-protein kinase TYK2 [K11219; EC 2.7.10.2]
STAT1 (139593533): signal transducer and activator of transcription 1-alpha/beta isoform X1 [K11220]
STAT2 (139586360): signal transducer and activator of transcription 2 [K11221]
STAT4 (139593532): signal transducer and activator of transcription 4 [K11222]
139601766: signal transducer and activator of transcription 5B [K11224]
STAT6 (139604699): signal transducer and activator of transcription 6 [K11225]
139588117: histone H2A-IV [K11251]
MACROH2A1 (139597677): core histone macro-H2A.1 isoform X1 [K11251]
TNFAIP3 (139593108): tumor necrosis factor alpha-induced protein 3 isoform X1 [K11859; EC 3.4.19.12]
CHMP2A (139585598): charged multivesicular body protein 2A [K12191]
CHMP2B (139593082): charged multivesicular body protein 2B [K12192]
CHMP3 (139599785): charged multivesicular body protein 3 [K12193]
CHMP6 (139601959): charged multivesicular body protein 6 [K12195]
VPS4A (139596537): vacuolar protein-sorting-associated protein 4 [K12196]
VPS4B (139602987): vacuolar protein-sorting-associated protein 4 [K12196]
CHMP1A (139596511): charged multivesicular body protein 1 [K12197]
CHMP1B (139597177): charged multivesicular body protein 1 [K12197]
CHMP5 (139604253): charged multivesicular body protein 5 [K12198]
SMPD1 (139591442): sphingomyelin phosphodiesterase [K12350; EC 3.1.4.12]
SQSTM1 (139597719): sequestosome 1 [K14381]
VDAC2 (139595531): voltage-dependent anion-selective channel protein 2 [K15040]
VDAC3 (139603816): voltage-dependent anion-selective channel protein 3 isoform X1 [K15041]
CHMP7 (139603866): charged multivesicular body protein 7 [K15053]
PGAM5 (139598678): serine/threonine-protein phosphatase PGAM5 [K15637; EC 3.1.3.16]
139593348: baculoviral IAP repeat-containing protein 2/3 [K16060]
EIF2AK2 (139591242): eukaryotic translation initiation factor 2-alpha kinase 2 [K16195; EC 2.7.11.1]
139590129: cytosolic phospholipase A2 epsilon-like [K16342; EC 3.1.1.4]
PLA2G4F (139590133): cytosolic phospholipase A2 zeta [K16342; EC 3.1.1.4]
DNM1L (139587822): dynamin-1-like protein isoform X1 [K17065; EC 3.6.5.5]
SPATA2L (139596159): spermatogenesis-associated protein 2 [K17595]
SPATA2 (139599603): spermatogenesis-associated protein 2 [K17595]
CYBB (139591590): cytochrome b-245 heavy chain [K21421; EC 1.-.-.-]
PARP1 (139587406): poly [ADP-ribose] polymerase 1 [K24070; EC 2.4.2.30]
CHMP4C (139587259): charged multivesicular body protein 4C [K24782]
